A KEGG organism pathway
Organism: Candidatus Arsenophonus lipoptenae (Prokaryotes > Bacteria > Enterobacteria > Arsenophonus)
Genes are placed on KEGG's reference pathway by orthology. The organism may not use every step.
Only part of this genome's gene assignments is listed here.

Genes:
ligA (AUT07_00033): DNA ligase [K01972; EC 6.5.1.2]
dnaB (AUT07_00232): Replicative DNA helicase [K02314; EC 5.6.2.3]
dnaG (AUT07_00454): DNA primase [K02316; EC 2.7.7.101]
polA (AUT07_00195): DNA polymerase I [K02335; EC 2.7.7.7]
dnaE (AUT07_00012): DNA polymerase III subunit alpha [K02337; EC 2.7.7.7]
dnaN (AUT07_00351): DNA polymerase III subunit beta [K02338; EC 2.7.7.7]
holC (AUT07_00636): DNA polymerase III subunit chi [K02339; EC 2.7.7.7]
holA (AUT07_00589): DNA polymerase III subunit delta [K02340; EC 2.7.7.7]
holB (AUT07_00078): DNA polymerase III subunit delta' [K02341; EC 2.7.7.7]
dnaQ (AUT07_00212): DNA polymerase III subunit epsilon [K02342; EC 2.7.7.7]
dnaX (AUT07_00373): DNA polymerase III subunit tau [K02343; EC 2.7.7.7]
holD (AUT07_00270): DNA polymerase III subunit psi [K02344; EC 2.7.7.7]
ssb (AUT07_00039): single-strand DNA-binding protein [K03111]
rnhA (AUT07_00213): Ribonuclease HI [K03469; EC 3.1.26.4]

The pathway described above: DNA replication - Candidatus Arsenophonus lipoptenae
KEGG pathway asy03030
Class: Genetic Information Processing > Replication and repair
